DUMP biosynthesis in Pseudosporangium ferrugineum

Class: Pyrimidine metabolism. Proteins placed by automatic annotation (unreviewed entries).

Sub-pathway: dUMP from dCTP
Step 1 of 1: dCTP deaminase (dUMP-forming) (EC 3.5.4.30). Genes: dcd (CLV70_11181, A0A2T0S106)
  dCTP + 2 H2O = dUMP + NH4(+) + diphosphate [RHEA:19205]

Sub-pathway: dUMP from dCTP (dUTP route)
Step 2 of 2: dUTP diphosphatase (EC 3.6.1.23). Genes: dut (CLV70_11388, A0A2T0RU37)
  dUTP + H2O = dUMP + diphosphate + H(+) [RHEA:10248]
